Clusters of the STRING functional association network
Organism: Actinomyces gaoshouyii

Mixed, incl. Mtb iron assimilation by chelation, and Pantothenate kinase activity: B6G06_00435 (Multidrug ABC transporter ATP-binding protein); B6G06_00440 (Multidrug ABC transporter ATP-binding protein); B6G06_00445 (DEAD/DEAH box helicase); B6G06_00450 (DUF2726 domain-containing protein); B6G06_00455 (Uncharacterized protein); B6G06_00460 (Phosphoribulokinase); B6G06_00465 (LacI family transcriptional regulator)
Aminoacyl-tRNA biosynthesis: lysS (Lysine--tRNA ligase); metG (Methionine--tRNA ligase); lysS-2 (Lysine--tRNA ligase); argS (Arginine--tRNA ligase); valS (Valine--tRNA ligase); ileS (Isoleucine--tRNA ligase); gatC (Aspartyl/glutamyl-tRNA(Asn/Gln) amidotransferase subunit C); gatA (Glutamyl-tRNA(Gln) amidotransferase subunit A); gatB (Aspartyl/glutamyl-tRNA(Asn/Gln) amidotransferase subunit B); leuS (Leucine--tRNA ligase); pheS (Phenylalanine--tRNA ligase alpha subunit); pheT (Phenylalanine--tRNA ligase beta subunit); tyrS (Tyrosine--tRNA ligase); thrS (Threonine--tRNA ligase); B6G06_04180 (Histidine--tRNA ligase); aspS (Aspartate--tRNA(Asp/Asn) ligase); B6G06_05285 (Uncharacterized protein); glyQS (Glycine--tRNA ligase); proS (Proline--tRNA ligase); ligA (DNA ligase); mnmA (tRNA-specific 2-thiouridylase MnmA); B6G06_06265 (Tryptophan--tRNA ligase)
tRNA aminoacylation: lysS (Lysine--tRNA ligase); metG (Methionine--tRNA ligase); lysS-2 (Lysine--tRNA ligase); argS (Arginine--tRNA ligase); valS (Valine--tRNA ligase); ileS (Isoleucine--tRNA ligase); leuS (Leucine--tRNA ligase); pheS (Phenylalanine--tRNA ligase alpha subunit); pheT (Phenylalanine--tRNA ligase beta subunit); tyrS (Tyrosine--tRNA ligase); thrS (Threonine--tRNA ligase); B6G06_04180 (Histidine--tRNA ligase); aspS (Aspartate--tRNA(Asp/Asn) ligase); B6G06_05285 (Uncharacterized protein); glyQS (Glycine--tRNA ligase); proS (Proline--tRNA ligase); B6G06_06265 (Tryptophan--tRNA ligase)
Mixed, incl. Prosthetic group metabolic process, and Oxidoreductase activity, acting on other nitrogenous compounds as donors: B6G06_00170 (Uncharacterized protein); mscL (Large-conductance mechanosensitive channel); B6G06_00935 (Flagellar biosynthesis protein FlgA); B6G06_00940 (5-formyltetrahydrofolate cyclo-ligase); B6G06_00945 (Molybdopterin molybdenumtransferase); B6G06_02300 (Toxin); B6G06_02305 (CopG family transcriptional regulator); B6G06_02310 (DNA helicase); B6G06_02315 (DEAD/DEAH box helicase); B6G06_02320 (Uncharacterized protein); B6G06_02330 (Uncharacterized protein); B6G06_02335 (DDE_Tnp_ISL3 domain-containing protein); B6G06_04640 (Resolvase/invertase-type recombinase catalytic domain-containing prote); B6G06_04650 (Molybdenum cofactor biosynthesis protein MoeB); B6G06_04960 (Sulfur transporter); B6G06_04965 (Oxidoreductase); B6G06_04970 (Aldo/keto reductase); B6G06_06090 (MFS transporter); B6G06_07325 (Transcriptional regulator); B6G06_07330 (Copper oxidase); B6G06_07335 (Uncharacterized protein); B6G06_07340 (Uncharacterized protein); B6G06_07345 (DUF2249 domain-containing protein); moaA (GTP 3',8-cyclase); B6G06_07355 (Molybdopterin synthase sulfur carrier subunit); B6G06_07360 (Molybdenum cofactor biosynthesis protein MoaE); B6G06_07365 (Molybdopterin molybdenumtransferase); B6G06_07370 (Cyclic pyranopterin monophosphate synthase MoaC); B6G06_07375 (Molybdopterin-guanine dinucleotide biosynthesis protein MobA); B6G06_07380 (Molybdenum cofactor biosynthesis protein); B6G06_07385 (MFS transporter); B6G06_07390 (Nitrate reductase subunit alpha); B6G06_07395 (Nitrate reductase subunit beta); B6G06_07400 (Nitrate reductase molybdenum cofactor assembly chaperone); B6G06_07405 (Respiratory nitrate reductase subunit gamma); B6G06_07410 (Molybdate ABC transporter substrate-binding protein); B6G06_07415 (ABC transporter ATP-binding protein); B6G06_09785 (Uncharacterized protein); B6G06_09790 (D-serine/D-alanine/glycine transporter); B6G06_09795 (Uncharacterized protein); crcB (Putative fluoride ion transporter CrcB); crcB-2 (Putative fluoride ion transporter CrcB); B6G06_09810 (Thioredoxin)
Mixed, incl. Prosthetic group metabolic process, and Oxidoreductase activity, acting on other nitrogenous compounds as donors: B6G06_00170 (Uncharacterized protein); mscL (Large-conductance mechanosensitive channel); B6G06_00935 (Flagellar biosynthesis protein FlgA); B6G06_00940 (5-formyltetrahydrofolate cyclo-ligase); B6G06_00945 (Molybdopterin molybdenumtransferase); B6G06_02300 (Toxin); B6G06_02305 (CopG family transcriptional regulator); B6G06_02310 (DNA helicase); B6G06_02315 (DEAD/DEAH box helicase); B6G06_02320 (Uncharacterized protein); B6G06_02330 (Uncharacterized protein); B6G06_02335 (DDE_Tnp_ISL3 domain-containing protein); B6G06_04640 (Resolvase/invertase-type recombinase catalytic domain-containing prote); B6G06_04650 (Molybdenum cofactor biosynthesis protein MoeB); B6G06_04960 (Sulfur transporter); B6G06_04965 (Oxidoreductase); B6G06_04970 (Aldo/keto reductase); B6G06_06090 (MFS transporter); B6G06_07325 (Transcriptional regulator); B6G06_07330 (Copper oxidase); B6G06_07335 (Uncharacterized protein); B6G06_07340 (Uncharacterized protein); B6G06_07345 (DUF2249 domain-containing protein); moaA (GTP 3',8-cyclase); B6G06_07355 (Molybdopterin synthase sulfur carrier subunit); B6G06_07360 (Molybdenum cofactor biosynthesis protein MoaE); B6G06_07365 (Molybdopterin molybdenumtransferase); B6G06_07370 (Cyclic pyranopterin monophosphate synthase MoaC); B6G06_07375 (Molybdopterin-guanine dinucleotide biosynthesis protein MobA); B6G06_07380 (Molybdenum cofactor biosynthesis protein); B6G06_07385 (MFS transporter); B6G06_07390 (Nitrate reductase subunit alpha); B6G06_07395 (Nitrate reductase subunit beta); B6G06_07400 (Nitrate reductase molybdenum cofactor assembly chaperone); B6G06_07405 (Respiratory nitrate reductase subunit gamma); B6G06_07410 (Molybdate ABC transporter substrate-binding protein); B6G06_07415 (ABC transporter ATP-binding protein)
Prosthetic group metabolic process, and Nitrate metabolic process: B6G06_00945 (Molybdopterin molybdenumtransferase); B6G06_04650 (Molybdenum cofactor biosynthesis protein MoeB); B6G06_06090 (MFS transporter); moaA (GTP 3',8-cyclase); B6G06_07355 (Molybdopterin synthase sulfur carrier subunit); B6G06_07360 (Molybdenum cofactor biosynthesis protein MoaE); B6G06_07365 (Molybdopterin molybdenumtransferase); B6G06_07370 (Cyclic pyranopterin monophosphate synthase MoaC); B6G06_07375 (Molybdopterin-guanine dinucleotide biosynthesis protein MobA); B6G06_07380 (Molybdenum cofactor biosynthesis protein); B6G06_07385 (MFS transporter); B6G06_07390 (Nitrate reductase subunit alpha); B6G06_07395 (Nitrate reductase subunit beta); B6G06_07400 (Nitrate reductase molybdenum cofactor assembly chaperone); B6G06_07405 (Respiratory nitrate reductase subunit gamma); B6G06_07410 (Molybdate ABC transporter substrate-binding protein); B6G06_07415 (ABC transporter ATP-binding protein)
Molybdenum cofactor biosynthesis: B6G06_00945 (Molybdopterin molybdenumtransferase); moaA (GTP 3',8-cyclase); B6G06_07365 (Molybdopterin molybdenumtransferase); B6G06_07370 (Cyclic pyranopterin monophosphate synthase MoaC); B6G06_07380 (Molybdenum cofactor biosynthesis protein)
Nitrate metabolic process: B6G06_07385 (MFS transporter); B6G06_07390 (Nitrate reductase subunit alpha); B6G06_07395 (Nitrate reductase subunit beta); B6G06_07400 (Nitrate reductase molybdenum cofactor assembly chaperone); B6G06_07405 (Respiratory nitrate reductase subunit gamma)
tRNA aminoacylation: lysS (Lysine--tRNA ligase); metG (Methionine--tRNA ligase); lysS-2 (Lysine--tRNA ligase); argS (Arginine--tRNA ligase); valS (Valine--tRNA ligase); ileS (Isoleucine--tRNA ligase); leuS (Leucine--tRNA ligase); pheT (Phenylalanine--tRNA ligase beta subunit); thrS (Threonine--tRNA ligase); B6G06_04180 (Histidine--tRNA ligase); aspS (Aspartate--tRNA(Asp/Asn) ligase); proS (Proline--tRNA ligase)
Mixed, incl. Nitrite reductase (NO-forming) activity, and Transposition: B6G06_00170 (Uncharacterized protein); B6G06_02300 (Toxin); B6G06_02305 (CopG family transcriptional regulator); B6G06_02310 (DNA helicase); B6G06_02315 (DEAD/DEAH box helicase); B6G06_02320 (Uncharacterized protein); B6G06_02330 (Uncharacterized protein); B6G06_02335 (DDE_Tnp_ISL3 domain-containing protein); B6G06_04640 (Resolvase/invertase-type recombinase catalytic domain-containing prote); B6G06_04960 (Sulfur transporter); B6G06_04965 (Oxidoreductase); B6G06_04970 (Aldo/keto reductase); B6G06_07325 (Transcriptional regulator); B6G06_07330 (Copper oxidase); B6G06_07335 (Uncharacterized protein); B6G06_07340 (Uncharacterized protein); B6G06_07345 (DUF2249 domain-containing protein)
Mixed, incl. Nitrite reductase (NO-forming) activity, and MarR family: B6G06_00170 (Uncharacterized protein); B6G06_02300 (Toxin); B6G06_02305 (CopG family transcriptional regulator); B6G06_02310 (DNA helicase); B6G06_02315 (DEAD/DEAH box helicase); B6G06_02320 (Uncharacterized protein); B6G06_07325 (Transcriptional regulator); B6G06_07330 (Copper oxidase); B6G06_07335 (Uncharacterized protein); B6G06_07340 (Uncharacterized protein); B6G06_07345 (DUF2249 domain-containing protein)
Nitrite reductase (NO-forming) activity, and MarR family: B6G06_07325 (Transcriptional regulator); B6G06_07330 (Copper oxidase); B6G06_07335 (Uncharacterized protein); B6G06_07340 (Uncharacterized protein); B6G06_07345 (DUF2249 domain-containing protein)
aminoacyl-tRNA editing activity, and phenylalanyl-tRNA aminoacylation: metG (Methionine--tRNA ligase); argS (Arginine--tRNA ligase); ileS (Isoleucine--tRNA ligase); leuS (Leucine--tRNA ligase); pheT (Phenylalanine--tRNA ligase beta subunit); proS (Proline--tRNA ligase)
Mixed, incl. Response to radiation, and UvrD/REP helicase N-terminal domain: B6G06_02300 (Toxin); B6G06_02305 (CopG family transcriptional regulator); B6G06_02310 (DNA helicase); B6G06_02315 (DEAD/DEAH box helicase); B6G06_02320 (Uncharacterized protein)
Transposition, and Integrase activity: B6G06_02330 (Uncharacterized protein); B6G06_02335 (DDE_Tnp_ISL3 domain-containing protein); B6G06_04640 (Resolvase/invertase-type recombinase catalytic domain-containing prote); B6G06_04960 (Sulfur transporter); B6G06_04965 (Oxidoreductase)
Mixed, incl. Fluoride transmembrane transport, and DSBA-like thioredoxin domain: B6G06_09785 (Uncharacterized protein); B6G06_09790 (D-serine/D-alanine/glycine transporter); B6G06_09795 (Uncharacterized protein); crcB (Putative fluoride ion transporter CrcB); crcB-2 (Putative fluoride ion transporter CrcB); B6G06_09810 (Thioredoxin)
Mixed, incl. NADPH-dependent FMN reductase, and DNA integration: B6G06_01260 (NYN domain-containing protein); B6G06_01275 (NADPH-dependent oxidoreductase); B6G06_01280 (NADPH-dependent oxidoreductase); B6G06_01455 (Luciferase family oxidoreductase); B6G06_01460 (Uncharacterized protein); B6G06_01465 (GTP-binding protein TypA); B6G06_01470 (Uncharacterized protein); B6G06_01955 (Uncharacterized protein); B6G06_01960 (PadR domain-containing protein); B6G06_02005 (Uncharacterized protein); B6G06_03170 (Alpha-(1-2)-phosphatidylinositol mannosyltransferase); B6G06_03175 (Uncharacterized protein); B6G06_05405 (Sodium:proton antiporter); B6G06_05415 (LZ_Tnp_IS481 domain-containing protein); B6G06_06030 (MerR family transcriptional regulator); B6G06_08505 (Penicillin-binding protein)
Mixed, incl. NADPH-dependent FMN reductase, and Oxidoreductase activity, acting on paired donors, with incorporation or reduction of molecular oxygen: B6G06_01275 (NADPH-dependent oxidoreductase); B6G06_01280 (NADPH-dependent oxidoreductase); B6G06_01455 (Luciferase family oxidoreductase); B6G06_01460 (Uncharacterized protein); B6G06_01465 (GTP-binding protein TypA); B6G06_01470 (Uncharacterized protein); B6G06_06030 (MerR family transcriptional regulator)
Mixed, incl. AAA domain, and Cellular response to oxygen levels: B6G06_01260 (NYN domain-containing protein); B6G06_02005 (Uncharacterized protein); B6G06_03170 (Alpha-(1-2)-phosphatidylinositol mannosyltransferase); B6G06_03175 (Uncharacterized protein); B6G06_08505 (Penicillin-binding protein)
Mixed, incl. Secondary active transmembrane transporter activity, and Cation efflux family: B6G06_00120 (Uncharacterized protein); B6G06_00125 (Carbon starvation protein A); B6G06_00130 (HTH lysR-type domain-containing protein); B6G06_00135 (Sulfate transporter); B6G06_00385 (Glutathione transferase); B6G06_01305 (DNA-binding protein); B6G06_01400 (Polysaccharide synthesis protein GtrA); B6G06_01405 (M18 family aminopeptidase); B6G06_01410 (Uncharacterized protein); B6G06_01420 (Patatin family protein); B6G06_02130 (Cation transporter); B6G06_02945 (DEAD/DEAH box helicase); B6G06_02950 (Sodium:alanine symporter family protein); B6G06_02955 (Sodium:alanine symporter family protein); B6G06_02960 (Sodium:alanine symporter family protein); B6G06_02965 (Sodium:alanine symporter family protein); B6G06_02970 (2-hydroxyhepta-2,4-diene-1,7-dioate isomerase); B6G06_03080 (ROK family transcriptional regulator); B6G06_05495 (UPF0371 protein B6G06_05495); B6G06_05795 (Uncharacterized protein); B6G06_05810 (EamA family transporter); B6G06_06345 (Sodium:proton antiporter); B6G06_06350 (Uncharacterized protein); B6G06_06365 (LysR family transcriptional regulator); B6G06_06370 (Uncharacterized protein); B6G06_06565 (CobW C-terminal domain-containing protein); B6G06_08635 (Uncharacterized protein); B6G06_08640 (Cation-efflux pump); B6G06_08645 (Copper homeostasis protein CutC)
Mixed, incl. Symporter activity, and LysR substrate binding domain: B6G06_00120 (Uncharacterized protein); B6G06_00125 (Carbon starvation protein A); B6G06_00130 (HTH lysR-type domain-containing protein); B6G06_00135 (Sulfate transporter); B6G06_02945 (DEAD/DEAH box helicase); B6G06_02950 (Sodium:alanine symporter family protein); B6G06_02955 (Sodium:alanine symporter family protein); B6G06_02960 (Sodium:alanine symporter family protein); B6G06_02965 (Sodium:alanine symporter family protein); B6G06_02970 (2-hydroxyhepta-2,4-diene-1,7-dioate isomerase); B6G06_06345 (Sodium:proton antiporter); B6G06_06350 (Uncharacterized protein); B6G06_06365 (LysR family transcriptional regulator); B6G06_06370 (Uncharacterized protein); B6G06_06565 (CobW C-terminal domain-containing protein)
Mixed, incl. LysR substrate binding domain, and Cobalamin metabolic process: B6G06_06345 (Sodium:proton antiporter); B6G06_06350 (Uncharacterized protein); B6G06_06365 (LysR family transcriptional regulator); B6G06_06370 (Uncharacterized protein); B6G06_06565 (CobW C-terminal domain-containing protein)
Alanine transport: B6G06_02950 (Sodium:alanine symporter family protein); B6G06_02955 (Sodium:alanine symporter family protein); B6G06_02960 (Sodium:alanine symporter family protein); B6G06_02965 (Sodium:alanine symporter family protein); B6G06_02970 (2-hydroxyhepta-2,4-diene-1,7-dioate isomerase)
Mixed, incl. Cation efflux family, and Protein tetramerization: B6G06_00385 (Glutathione transferase); B6G06_01305 (DNA-binding protein); B6G06_01400 (Polysaccharide synthesis protein GtrA); B6G06_01405 (M18 family aminopeptidase); B6G06_01410 (Uncharacterized protein); B6G06_01420 (Patatin family protein); B6G06_02130 (Cation transporter); B6G06_03080 (ROK family transcriptional regulator); B6G06_05495 (UPF0371 protein B6G06_05495); B6G06_05795 (Uncharacterized protein); B6G06_05810 (EamA family transporter); B6G06_08635 (Uncharacterized protein); B6G06_08640 (Cation-efflux pump); B6G06_08645 (Copper homeostasis protein CutC)
Mixed, incl. Cation efflux family, and Glutathione metabolic process: B6G06_00385 (Glutathione transferase); B6G06_01400 (Polysaccharide synthesis protein GtrA); B6G06_01405 (M18 family aminopeptidase); B6G06_01410 (Uncharacterized protein); B6G06_02130 (Cation transporter)
Mixed, incl. Cation efflux family, and Protein tetramerization: B6G06_01305 (DNA-binding protein); B6G06_01420 (Patatin family protein); B6G06_03080 (ROK family transcriptional regulator); B6G06_05495 (UPF0371 protein B6G06_05495); B6G06_08635 (Uncharacterized protein); B6G06_08640 (Cation-efflux pump); B6G06_08645 (Copper homeostasis protein CutC)
Mostly uncharacterized, incl. DNA alkylation, and Helix-turn-helix XRE-family like proteins: B6G06_07715 (HTH cro/C1-type domain-containing protein); B6G06_09110 (Transcriptional regulator); B6G06_09115 (Addiction module toxin RelE); B6G06_09120 (Uncharacterized protein); B6G06_09125 (Uncharacterized protein); B6G06_09130 (Uncharacterized protein); B6G06_09135 (Uncharacterized protein); B6G06_09140 (Uncharacterized protein); B6G06_09145 (Uncharacterized protein); B6G06_09150 (Uncharacterized protein); B6G06_09155 (DNA methyltransferase); B6G06_09160 (Uncharacterized protein); B6G06_09165 (Methyltransferase); B6G06_09170 (Uncharacterized protein); B6G06_09175 (Uncharacterized protein); B6G06_09180 (Uncharacterized protein); B6G06_09185 (Uncharacterized protein); B6G06_09190 (Uncharacterized protein); B6G06_09195 (Uncharacterized protein); B6G06_09205 (Uncharacterized protein); B6G06_09210 (Uncharacterized protein); B6G06_09215 (Uncharacterized protein); B6G06_09295 (FtsK domain-containing protein); B6G06_09300 (Uncharacterized protein); B6G06_09305 (Uncharacterized protein); B6G06_09310 (Uncharacterized protein); B6G06_09315 (Uncharacterized protein); B6G06_09320 (Uncharacterized protein); B6G06_09370 (Uncharacterized protein); B6G06_09375 (Uncharacterized protein); B6G06_09380 (Uncharacterized protein); B6G06_09385 (Uncharacterized protein); B6G06_09390 (Uncharacterized protein)
Mostly uncharacterized, incl. DNA alkylation, and Helix-turn-helix XRE-family like proteins: B6G06_07715 (HTH cro/C1-type domain-containing protein); B6G06_09110 (Transcriptional regulator); B6G06_09115 (Addiction module toxin RelE); B6G06_09120 (Uncharacterized protein); B6G06_09125 (Uncharacterized protein); B6G06_09130 (Uncharacterized protein); B6G06_09135 (Uncharacterized protein); B6G06_09140 (Uncharacterized protein); B6G06_09145 (Uncharacterized protein); B6G06_09150 (Uncharacterized protein); B6G06_09155 (DNA methyltransferase); B6G06_09160 (Uncharacterized protein); B6G06_09165 (Methyltransferase); B6G06_09170 (Uncharacterized protein); B6G06_09175 (Uncharacterized protein); B6G06_09180 (Uncharacterized protein); B6G06_09185 (Uncharacterized protein); B6G06_09190 (Uncharacterized protein); B6G06_09195 (Uncharacterized protein); B6G06_09205 (Uncharacterized protein); B6G06_09210 (Uncharacterized protein); B6G06_09215 (Uncharacterized protein); B6G06_09370 (Uncharacterized protein); B6G06_09375 (Uncharacterized protein); B6G06_09380 (Uncharacterized protein); B6G06_09385 (Uncharacterized protein); B6G06_09390 (Uncharacterized protein)
Mixed, incl. DNA alkylation, and Helix-turn-helix XRE-family like proteins: B6G06_07715 (HTH cro/C1-type domain-containing protein); B6G06_09110 (Transcriptional regulator); B6G06_09115 (Addiction module toxin RelE); B6G06_09120 (Uncharacterized protein); B6G06_09125 (Uncharacterized protein); B6G06_09130 (Uncharacterized protein); B6G06_09135 (Uncharacterized protein); B6G06_09145 (Uncharacterized protein); B6G06_09150 (Uncharacterized protein); B6G06_09155 (DNA methyltransferase); B6G06_09160 (Uncharacterized protein); B6G06_09165 (Methyltransferase); B6G06_09170 (Uncharacterized protein); B6G06_09175 (Uncharacterized protein); B6G06_09180 (Uncharacterized protein); B6G06_09185 (Uncharacterized protein); B6G06_09190 (Uncharacterized protein); B6G06_09195 (Uncharacterized protein); B6G06_09205 (Uncharacterized protein); B6G06_09210 (Uncharacterized protein); B6G06_09215 (Uncharacterized protein)
Mixed, incl. DNA alkylation, and Primosome complex: B6G06_09145 (Uncharacterized protein); B6G06_09150 (Uncharacterized protein); B6G06_09155 (DNA methyltransferase); B6G06_09160 (Uncharacterized protein); B6G06_09165 (Methyltransferase); B6G06_09170 (Uncharacterized protein); B6G06_09175 (Uncharacterized protein); B6G06_09180 (Uncharacterized protein); B6G06_09185 (Uncharacterized protein); B6G06_09190 (Uncharacterized protein)
Mixed, incl. DNA methylation on cytosine, and Primosome complex: B6G06_09170 (Uncharacterized protein); B6G06_09175 (Uncharacterized protein); B6G06_09180 (Uncharacterized protein); B6G06_09185 (Uncharacterized protein); B6G06_09190 (Uncharacterized protein)
Mixed, incl. Helix-turn-helix XRE-family like proteins: B6G06_07715 (HTH cro/C1-type domain-containing protein); B6G06_09110 (Transcriptional regulator); B6G06_09115 (Addiction module toxin RelE); B6G06_09120 (Uncharacterized protein); B6G06_09125 (Uncharacterized protein); B6G06_09130 (Uncharacterized protein); B6G06_09135 (Uncharacterized protein)
Mixed, incl. Chromosome segregation, and SOS response: B6G06_09140 (Uncharacterized protein); B6G06_09370 (Uncharacterized protein); B6G06_09375 (Uncharacterized protein); B6G06_09380 (Uncharacterized protein); B6G06_09385 (Uncharacterized protein); B6G06_09390 (Uncharacterized protein)
Mixed, incl. NlpC/P60 family, and Chromosome segregation: B6G06_09295 (FtsK domain-containing protein); B6G06_09300 (Uncharacterized protein); B6G06_09305 (Uncharacterized protein); B6G06_09310 (Uncharacterized protein); B6G06_09315 (Uncharacterized protein); B6G06_09320 (Uncharacterized protein)
Mixed, incl. DNA recombination, and D12 class N6 adenine-specific DNA methyltransferase: B6G06_02020 (Gamma-glutamyltransferase); B6G06_02025 (Uncharacterized protein); B6G06_02030 (DNA methyltransferase); B6G06_02035 (Uncharacterized protein); B6G06_02040 (Uncharacterized protein); B6G06_08955 (Phage_integrase domain-containing protein); B6G06_08960 (Uncharacterized protein); B6G06_08965 (Uncharacterized protein); B6G06_08970 (Uncharacterized protein); B6G06_08975 (Uncharacterized protein); B6G06_08980 (HTH_17 domain-containing protein); B6G06_08985 (Uncharacterized protein); B6G06_08990 (Uncharacterized protein); B6G06_08995 (Uncharacterized protein); B6G06_09000 (Uncharacterized protein); B6G06_09005 (Uncharacterized protein); B6G06_09010 (Uncharacterized protein); B6G06_09015 (Uncharacterized protein); B6G06_09020 (Uncharacterized protein); B6G06_09025 (Uncharacterized protein); B6G06_09030 (Uncharacterized protein); B6G06_09085 (Uncharacterized protein); B6G06_09090 (HTH cro/C1-type domain-containing protein); B6G06_09095 (Uncharacterized protein); B6G06_09100 (Uncharacterized protein); B6G06_09105 (Transposase)
Mostly uncharacterized, incl. D12 class N6 adenine-specific DNA methyltransferase, and Pfam phage integrase family: B6G06_02020 (Gamma-glutamyltransferase); B6G06_02025 (Uncharacterized protein); B6G06_02030 (DNA methyltransferase); B6G06_02035 (Uncharacterized protein); B6G06_02040 (Uncharacterized protein); B6G06_08955 (Phage_integrase domain-containing protein); B6G06_08960 (Uncharacterized protein); B6G06_08965 (Uncharacterized protein); B6G06_08970 (Uncharacterized protein); B6G06_08975 (Uncharacterized protein); B6G06_08980 (HTH_17 domain-containing protein); B6G06_08985 (Uncharacterized protein); B6G06_08990 (Uncharacterized protein); B6G06_08995 (Uncharacterized protein); B6G06_09000 (Uncharacterized protein); B6G06_09005 (Uncharacterized protein); B6G06_09010 (Uncharacterized protein); B6G06_09015 (Uncharacterized protein); B6G06_09020 (Uncharacterized protein); B6G06_09025 (Uncharacterized protein); B6G06_09030 (Uncharacterized protein)
Mixed, incl. Pfam phage integrase family, and Helix-turn-helix domain: B6G06_08955 (Phage_integrase domain-containing protein); B6G06_08960 (Uncharacterized protein); B6G06_08965 (Uncharacterized protein); B6G06_08970 (Uncharacterized protein); B6G06_08975 (Uncharacterized protein); B6G06_08980 (HTH_17 domain-containing protein); B6G06_08985 (Uncharacterized protein); B6G06_08995 (Uncharacterized protein); B6G06_09000 (Uncharacterized protein); B6G06_09005 (Uncharacterized protein); B6G06_09010 (Uncharacterized protein); B6G06_09015 (Uncharacterized protein)
Mixed, incl. Helix-turn-helix domain, and Pfam phage integrase family: B6G06_08975 (Uncharacterized protein); B6G06_08980 (HTH_17 domain-containing protein); B6G06_08985 (Uncharacterized protein); B6G06_08995 (Uncharacterized protein); B6G06_09000 (Uncharacterized protein); B6G06_09005 (Uncharacterized protein); B6G06_09010 (Uncharacterized protein)
